# Cell division > DNA replication > elongation > DNA polymerase delta complex > component POLD2

Organism: Physcomitrium patens
Source: MapMan bin assignment (MapMan store resource 542)

Genes assigned to this bin (1):
- pp3c3_28090v3.1

Identifier: 13.1.3.2.2
Parent bin: Cell division > DNA replication > elongation > DNA polymerase delta complex
